Purine nucleotide biosynthesis in Vibrio nereis

Class: Purine metabolism. Proteins placed by automatic annotation (unreviewed entries).

Other members. Genes: purR (AKJ17_00325, A0A0M0HTP9)
